A KEGG organism pathway
Organism: Ochotona princeps (American pika) (Eukaryotes > Animals > Mammals > Lagomorpha)
Derived from the reference map by orthology, which does not show that the pathway is active here.

## Reaction sequence 1
1) L-Ornithine <=> L-Glutamate 5-semialdehyde. L-Ornithine + 2-Oxoglutarate <=> L-Glutamate 5-semialdehyde + L-Glutamate (R00667, EC 2.6.1.13). Catalysed by ornithine--oxo-acid transaminase: OAT (101528379).
2) L-Glutamate 5-semialdehyde <=> (S)-1-Pyrroline-5-carboxylate. L-Glutamate 5-semialdehyde <=> (S)-1-Pyrroline-5-carboxylate + H2O (R03314). Non-enzymatic.
3) (S)-1-Pyrroline-5-carboxylate <=> L-Proline. L-Proline + NAD+ <=> (S)-1-Pyrroline-5-carboxylate + NADH + H+ (R01248, EC 1.5.1.2). Catalysed by pyrroline-5-carboxylate reductase: PYCR2 (101529752), PYCR3 (101530592). Alternatively: L-Proline + NADP+ <=> (S)-1-Pyrroline-5-carboxylate + NADPH + H+ (R01251, EC 1.5.1.2). Catalysed by pyrroline-5-carboxylate reductase: PYCR2, PYCR3.
4) L-Proline => (S)-1-Pyrroline-5-carboxylate. L-Proline + Quinone <=> (S)-1-Pyrroline-5-carboxylate + Hydroquinone (R01253, EC 1.5.5.2). Catalysed by proline dehydrogenase: PRODH (101522739).

## Reaction sequence 2
1) L-Arginine <=> Guanidinoacetate. L-Arginine + Glycine <=> L-Ornithine + Guanidinoacetate (R00565, EC 2.1.4.1). Catalysed by glycine amidinotransferase: GATM (101526126).
2) Guanidinoacetate => Creatine. S-Adenosyl-L-methionine + Guanidinoacetate <=> S-Adenosyl-L-homocysteine + Creatine (R01883, EC 2.1.1.2). Catalysed by guanidinoacetate N-methyltransferase: GAMT (101532561).
3) Creatine => Phosphocreatine. ATP + Creatine <=> ADP + Phosphocreatine (R01881, EC 2.7.3.2). Catalysed by creatine kinase: CKMT2 (101517242), CKB (101521950), CKMT1A (101530076); creatine kinase M-type: CKM (101521521).
4) Phosphocreatine => Creatinine. Phosphocreatine <=> Creatinine + Orthophosphate (R07420). Non-enzymatic.

## Reaction sequence 3
1) L-Glutamate => L-Glutamyl 5-phosphate. ATP + L-Glutamate <=> ADP + L-Glutamyl 5-phosphate (R00239, EC 2.7.2.11). Catalysed by delta-1-pyrroline-5-carboxylate synthetase: ALDH18A1 (101519178).
2) L-Glutamyl 5-phosphate => L-Glutamate 5-semialdehyde. L-Glutamate 5-semialdehyde + Orthophosphate + NADP+ <=> L-Glutamyl 5-phosphate + NADPH + H+ (R03313, EC 1.2.1.41). Catalysed by delta-1-pyrroline-5-carboxylate synthetase: ALDH18A1.
3) L-Glutamate 5-semialdehyde <=> (S)-1-Pyrroline-5-carboxylate. L-Glutamate 5-semialdehyde <=> (S)-1-Pyrroline-5-carboxylate + H2O (R03314). Non-enzymatic.
4) (S)-1-Pyrroline-5-carboxylate <=> L-Proline. Reaction R01251 (PYCR2, PYCR3), as in step 3 of reaction sequence 1.

## Reaction sequence 4
1) L-Arginine => L-Ornithine. L-Arginine + H2O <=> L-Ornithine + Urea (R00551, EC 3.5.3.1). Catalysed by arginase: ARG2 (101521468), ARG1 (101522725).
2) L-Ornithine => Putrescine. L-Ornithine <=> Putrescine + CO2 (R00670, EC 4.1.1.17). Catalysed by ornithine decarboxylase: ODC1 (101520411).

## Reaction sequence 5 (genes listed for only part of it)
1) Putrescine => N-Acetylputrescine. Reaction R01156. No gene is listed for this step.
2) N-Acetylputrescine => N4-Acetylaminobutanal. N-Acetylputrescine + H2O + Oxygen <=> N4-Acetylaminobutanal + Ammonia + Hydrogen peroxide (R04025, EC 1.4.3.4). Catalysed by monoamine oxidase: MAOA (101517490), MAOB (101517738).
3) N4-Acetylaminobutanal => 4-Acetamidobutanoate. N4-Acetylaminobutanal + NAD+ + H2O <=> 4-Acetamidobutanoate + NADH + H+ (R05050, EC 1.2.1.3). Catalysed by aldehyde dehydrogenase (NAD+): ALDH1B1 (101523911), ALDH3A2 (101525967), ALDH2 (101531692); aldehyde dehydrogenase family 9 member A1: ALDH9A1 (101524250); aldehyde dehydrogenase family 7 member A1: ALDH7A1 (101518224).
4) 4-Acetamidobutanoate => 4-Aminobutanoate. Reaction R01987. No gene is listed for this step.

## Reaction sequence 6 (genes listed for only part of it)
1) L-Arginine => Agmatine. L-Arginine <=> Agmatine + CO2 (R00566, EC 4.1.1.19). Catalysed by arginine decarboxylase: AZIN2 (101535476).
2) Agmatine => Putrescine. Reaction R01157. No gene is listed for this step.
3) New starting compound: S-Adenosyl-L-methionine => S-Adenosylmethioninamine. S-Adenosyl-L-methionine + H+ <=> S-Adenosylmethioninamine + CO2 (R00178, EC 4.1.1.50). Catalysed by S-adenosylmethionine decarboxylase: AMD1 (101517957).
4) S-Adenosylmethioninamine + Putrescine => Spermidine. S-Adenosylmethioninamine + Putrescine <=> 5'-Methylthioadenosine + Spermidine (R01920, EC 2.5.1.16). Catalysed by spermidine synthase: SRM (101525626).

## Further reactions
* L-Glutamate 5-semialdehyde => L-Glutamate. L-Glutamate 5-semialdehyde + NADP+ + H2O <=> L-Glutamate + NADPH + H+ (R13148, EC 1.2.1.88). Catalysed by 1-pyrroline-5-carboxylate dehydrogenase: ALDH4A1 (101519298).
* L-Arginine => N(omega)-Hydroxyarginine. L-Arginine + Oxygen + NADPH + H+ <=> N(omega)-Hydroxyarginine + NADP+ + H2O (R00558, EC 1.14.13.39). Catalysed by nitric-oxide synthase, brain: NOS1 (101522087); nitric-oxide synthase, inducible: NOS2 (101535394); nitric-oxide synthase, endothelial: NOS3 (101520691).
* N(omega)-Hydroxyarginine => Nitric oxide. NADPH + 2 N(omega)-Hydroxyarginine + 2 Oxygen + H+ <=> NADP+ + 2 Nitric oxide + 2 L-Citrulline + 2 H2O (R00111, EC 1.14.13.39). Catalysed by nitric-oxide synthase, brain: NOS1; nitric-oxide synthase, inducible: NOS2; nitric-oxide synthase, endothelial: NOS3.
* 4-Guanidinobutanoate <=> 4-Aminobutanoate. 4-Guanidinobutanoate + H2O <=> 4-Aminobutanoate + Urea (R01990, EC 3.5.3.7). Catalysed by taurocyamine/4-guanidinobutanoate/3-guanidinopropanoate hydrolase: AGMAT (101526012).
* 4-Aminobutanoate => 4-Guanidinobutanoate. L-Arginine + 4-Aminobutanoate <=> L-Ornithine + 4-Guanidinobutanoate (R01989, EC 2.1.4.1). Catalysed by glycine amidinotransferase: GATM.
* 4-Aminobutanoate <=> Homocarnosine. ATP + L-Histidine + 4-Aminobutanoate <=> ADP + Orthophosphate + Homocarnosine (R01991, EC 6.3.2.11). Catalysed by carnosine synthase: CARNS1 (101525872).
* 4-Aminobutanoate => Homocarnosine. Homocarnosine + H2O <=> 4-Aminobutanoate + L-Histidine (R01992, EC 3.4.13.18, 3.4.13.20). Catalysed by beta-Ala-His dipeptidase: CNDP1 (101520559); cytosolic nonspecific dipeptidase: CNDP2 (101532506).
* Putrescine => 4-Aminobutyraldehyde. Putrescine + Oxygen + H2O <=> 4-Aminobutyraldehyde + Ammonia + Hydrogen peroxide (R01151, EC 1.4.3.22). Catalysed by diamine oxidase: AOC1 (101521505).
* 4-Aminobutyraldehyde => 4-Aminobutanoate. 4-Aminobutyraldehyde + NADP+ + H2O <=> 4-Aminobutanoate + NADPH + H+ (R01986, EC 1.2.1.3). Catalysed by aldehyde dehydrogenase (NAD+): ALDH1B1, ALDH3A2, ALDH2; aldehyde dehydrogenase family 9 member A1: ALDH9A1; aldehyde dehydrogenase family 7 member A1: ALDH7A1.
* 4-Aminobutyraldehyde => 4-Aminobutanoate. 4-Aminobutyraldehyde + NAD+ + H2O <=> 4-Aminobutanoate + NADH + H+ (R02549, EC 1.2.1.3). Catalysed by aldehyde dehydrogenase (NAD+): ALDH1B1, ALDH3A2, ALDH2; aldehyde dehydrogenase family 9 member A1: ALDH9A1; aldehyde dehydrogenase family 7 member A1: ALDH7A1.
* Putrescine => N-Acetylputrescine. Acetyl-CoA + Putrescine <=> CoA + N-Acetylputrescine (R01154, EC 2.3.1.57). Catalysed by diamine N-acetyltransferase: SAT2 (101528588), SAT1 (101535775).
* S-Adenosylmethioninamine + Spermidine => Spermine. S-Adenosylmethioninamine + Spermidine <=> 5'-Methylthioadenosine + Spermine (R02869, EC 2.5.1.22). Catalysed by spermine synthase: SMS (101523443).
* Spermine => Spermidine. Spermine + Oxygen + H2O <=> Spermidine + 3-Aminopropanal + Hydrogen peroxide (R09076, EC 1.5.3.16). Catalysed by spermine oxidase: SMOX (101517676).
* L-Glutamate 5-semialdehyde => L-Glutamate. L-Glutamate 5-semialdehyde + NAD+ + H2O <=> L-Glutamate + NADH + H+ (R00245, EC 1.2.1.88). Catalysed by 1-pyrroline-5-carboxylate dehydrogenase: ALDH4A1.
* (S)-1-Pyrroline-5-carboxylate => L-Glutamate. (S)-1-Pyrroline-5-carboxylate + NAD+ + 2 H2O <=> L-Glutamate + NADH + H+ (R00707, EC 1.2.1.88). Catalysed by 1-pyrroline-5-carboxylate dehydrogenase: ALDH4A1.
* L-Proline => Hydroxyproline. L-Proline + 2-Oxoglutarate + Oxygen <=> Hydroxyproline + Succinate + CO2 (R01252, EC 1.14.11.2). Catalysed by prolyl 4-hydroxylase: P4HA1 (101523754), P4HA3 (101528963), P4HA2 (101535844).
* Hydroxyproline => L-1-Pyrroline-3-hydroxy-5-carboxylate. Hydroxyproline + Quinone <=> L-1-Pyrroline-3-hydroxy-5-carboxylate + Hydroquinone (R03295, EC 1.5.5.3). Catalysed by hydroxyproline dehydrogenase: PRODH2 (101536287).
* L-1-Pyrroline-3-hydroxy-5-carboxylate => Hydroxyproline. Hydroxyproline + NAD+ <=> L-1-Pyrroline-3-hydroxy-5-carboxylate + NADH + H+ (R03291, EC 1.5.1.2). Catalysed by pyrroline-5-carboxylate reductase: PYCR2, PYCR3.
* L-1-Pyrroline-3-hydroxy-5-carboxylate => Hydroxyproline. Hydroxyproline + NADP+ <=> L-1-Pyrroline-3-hydroxy-5-carboxylate + NADPH + H+ (R03293, EC 1.5.1.2). Catalysed by pyrroline-5-carboxylate reductase: PYCR2, PYCR3.
* L-4-Hydroxyglutamate semialdehyde => L-erythro-4-Hydroxyglutamate. L-erythro-4-Hydroxyglutamate + NADH + H+ <=> L-4-Hydroxyglutamate semialdehyde + NAD+ + H2O (R05051, EC 1.2.1.88). Catalysed by 1-pyrroline-5-carboxylate dehydrogenase: ALDH4A1.
* L-erythro-4-Hydroxyglutamate => (4R)-4-Hydroxy-2-oxoglutarate. L-erythro-4-Hydroxyglutamate + 2-Oxoglutarate <=> (4R)-4-Hydroxy-2-oxoglutarate + L-Glutamate (R05052, EC 2.6.1.1). Catalysed by aspartate aminotransferase, cytoplasmic: GOT1 (101516242), GOT1L1 (101516315); aspartate aminotransferase, mitochondrial: GOT2 (101534218).
* (4R)-4-Hydroxy-2-oxoglutarate => Glyoxylate + Pyruvate. (4R)-4-Hydroxy-2-oxoglutarate <=> Pyruvate + Glyoxylate (R00471, EC 4.1.3.16). Catalysed by 4-hydroxy-2-oxoglutarate aldolase: HOGA1 (101517296).
* L-1-Pyrroline-3-hydroxy-5-carboxylate => L-erythro-4-Hydroxyglutamate. L-1-Pyrroline-3-hydroxy-5-carboxylate + NAD+ + 2 H2O <=> L-erythro-4-Hydroxyglutamate + NADH + H+ (R04444, EC 1.2.1.88). Catalysed by 1-pyrroline-5-carboxylate dehydrogenase: ALDH4A1.
* L-1-Pyrroline-3-hydroxy-5-carboxylate => L-erythro-4-Hydroxyglutamate. L-1-Pyrroline-3-hydroxy-5-carboxylate + NADP+ + 2 H2O <=> L-erythro-4-Hydroxyglutamate + NADPH + H+ (R04445, EC 1.2.1.88). Catalysed by 1-pyrroline-5-carboxylate dehydrogenase: ALDH4A1.
* D-Proline => 1-Pyrroline-2-carboxylate. D-Proline + Oxygen <=> 1-Pyrroline-2-carboxylate + Hydrogen peroxide (R02894, EC 1.4.3.3). Catalysed by D-amino-acid oxidase: DAO (101528422).
* Peptide => L-Proline. Peptide + H2O <=> L-Proline + Peptide (R00135, EC 3.4.11.5). Catalysed by cytosol aminopeptidase: LAP3 (101532261).
* trans-3-Hydroxy-L-proline => 1-Pyrroline-2-carboxylate. trans-3-Hydroxy-L-proline <=> 1-Pyrroline-2-carboxylate + H2O (R04374, EC 4.2.1.77). Catalysed by trans-L-3-hydroxyproline dehydratase: L3HYPDH (101531052).

The pathway described above: Arginine and proline metabolism - Ochotona princeps (American pika)
KEGG pathway opi00330
Class: Metabolism > Amino acid metabolism

## Modules complete in this genome
* Polyamine biosynthesis, arginine => ornithine => putrescine (M00134)
* GABA biosynthesis, eukaryotes, putrescine => GABA (M00135)
* Creatine pathway (M00047)
* Proline biosynthesis, glutamate => proline (M00015)
* Proline degradation, proline => glutamate (M00970)
* Proline metabolism (M00972)
